EMBL GEMs Sphingomonas echinoides ATCC 14820: Murein Biosynthesis
Organism: Sphingomonas echinoides ATCC 14820
12 reactions and 8 genes.
The model file names no subsystems; reactions are grouped by the subsystem or pathway that their identifiers have in BiGG, VMH, KEGG or MetaCyc, so a group may be only a fragment of its pathway.

reaction | equation | compartment | EC | gene rule | PMID
MDDCP5pp: Murein D,D-carboxypeptidase (murein5p3p) (periplasm) | H2O + Two linked disacharide pentapeptide and tripeptide murein units (uncrosslinked, middle of chain) => D-Alanine + Two linked disacharide tetrapeptide and tripeptide murein units (uncrosslinked, middle of chain) | periplasm | 3.4.16.4 | WP_010402776.1 | -
MLDCP2Bpp: Murein L,D-carboxypeptidase (murein4p3p) (periplasm) | H2O + Two linked disacharide tetrapeptide and tripeptide murein units (uncrosslinked, middle of chain) => D-Alanine + Two linked disacharide tripeptide murein units (uncrosslinked, middle of chain) | periplasm | 3.4.17.13 | - | -
MPTG: Murein polymerizing transglycosylase | 2 Undecaprenyl-diphospho-N-acetylmuramoyl-(N-acetylglucosamine)-L-ala-D-glu-meso-2,6-diaminopimeloyl-D-ala-D-ala [cytosol] => 2 H+ [cytosol] + 2 Undecaprenyl diphosphate [cytosol] + Two linked disacharide pentapeptide murein units (uncrosslinked, middle of chain) [periplasm] | several | - | WP_010402934.1 or WP_010404016.1 or WP_010405822.1 or WP_010407384.1 or WP_083834100.1 or (WP_010405822.1 and WP_010407573.1) | -
MCTP1App: Murein crosslinking transpeptidase 1A:(A2pm->D-ala) (periplasm) | Two linked disacharide pentapeptide murein units (uncrosslinked, middle of chain) => D-Alanine + Two disacharide linked murein units, pentapeptide crosslinked tetrapeptide (A2pm->D-ala) (middle of chain) | periplasm | - | WP_010402934.1 or WP_010403357.1 or WP_010404016.1 | -
MDDCP1pp: Murein D,D-carboxypeptidase (murein5px4p) (periplasm) | H2O + Two disacharide linked murein units, pentapeptide crosslinked tetrapeptide (A2pm->D-ala) (middle of chain) => D-Alanine + Two disacharide linked murein units, tetrapeptide corsslinked tetrapeptide (A2pm->D-ala) (middle of chain) | periplasm | 3.4.16.4 | WP_010402776.1 | -
MCTP1Bpp: Murein crosslinking transpeptidase 1B:(A2pm->A2pm) (periplasm) | Two linked disacharide pentapeptide murein units (uncrosslinked, middle of chain) => D-Alanyl-D-alanine + Two disacharide linked murein units, pentapeptide corsslinked tripeptide (A2pm->A2pm) (middle of chain) | periplasm | - | WP_010402934.1 or WP_010403357.1 | -
MDDCP3pp: Murein D,D-carboxypeptidase (murein5p5p) (periplasm) | H2O + Two linked disacharide pentapeptide murein units (uncrosslinked, middle of chain) => D-Alanine + Two linked disacharide pentapeptide and tetrapeptide murein units (uncrosslinked, middle of chain) | periplasm | 3.4.16.4 | WP_010402776.1 | -
MDDCP4pp: Murein D,D-carboxypeptidase (murein5p4p) (periplasm) | H2O + Two linked disacharide pentapeptide and tetrapeptide murein units (uncrosslinked, middle of chain) => D-Alanine + Two linked disacharide tetrapeptide murein units (uncrosslinked, middle of chain) | periplasm | 3.4.16.4 | WP_010402776.1 | -
MLDCP1Bpp: Murein L,D-carboxypeptidase (murein4p4p) (periplasm) | H2O + Two linked disacharide tetrapeptide murein units (uncrosslinked, middle of chain) => D-Alanine + Two linked disacharide tetrapeptide and tripeptide murein units (uncrosslinked, middle of chain) | periplasm | 3.4.17.13 | - | -
MPTG2: Murein polymerizing transglycosylase 2 (three linked units) | Undecaprenyl-diphospho-N-acetylmuramoyl-(N-acetylglucosamine)-L-ala-D-glu-meso-2,6-diaminopimeloyl-D-ala-D-ala [cytosol] + Two linked disacharide pentapeptide murein units (uncrosslinked, middle of chain) [periplasm] => H+ [cytosol] + Undecaprenyl diphosphate [cytosol] + Three linked disacharide pentapeptide murein units (uncrosslinked, middle of chain) [periplasm] | several | - | WP_010402934.1 or WP_010405822.1 or (WP_010405822.1 and WP_010407573.1) | -
MCTP2App: Murein crosslinking transpeptidase 1A:(A2pm->D-ala) (periplasm) | Three linked disacharide pentapeptide murein units (uncrosslinked, middle of chain) => 2 D-Alanine + Three disacharide linked murein units (pentapeptide crosslinked tetrapeptide (A2pm->D-ala) tetrapeptide corsslinked tetrapeptide (A2pm->D-ala)) (middle of chain) | periplasm | - | WP_010402934.1 or WP_010403357.1 or WP_010404016.1 | -
MDDCP2pp: Murein D,D-carboxypeptidase (murein5px4px4p) (periplasm) | H2O + Three disacharide linked murein units (pentapeptide crosslinked tetrapeptide (A2pm->D-ala) tetrapeptide corsslinked tetrapeptide (A2pm->D-ala)) (middle of chain) => D-Alanine + Three disacharide linked murein units (tetrapeptide crosslinked tetrapeptide (A2pm->D-ala) & tetrapeptide corsslinked tetrapeptide (A2pm->D-ala)) (middle of chain) | periplasm | 3.4.16.4 | WP_010402776.1 | -

Genes: WP_010402934.1, WP_010403357.1, WP_010404016.1, WP_010402776.1, WP_010405822.1, WP_010407384.1, WP_083834100.1, WP_010407573.1